Organism: Larimichthys crocea. Proteins placed by automatic annotation (unreviewed entries).

Member: trimethyllysine dioxygenase (EC 1.14.11.8). Genes: D5F01_LYC13987 (A0A6G0I8X6)
  N(6),N(6),N(6)-trimethyl-L-lysine + 2-oxoglutarate + O2 = (3S)-3-hydroxy-N(6),N(6),N(6)-trimethyl-L-lysine + succinate + CO2 [RHEA:14181]

Pathway: carnitine biosynthesis (amine and polyamine biosynthesis) in Larimichthys crocea.
